L-phenylalanine biosynthesis in Jannaschia aquimarina

Class: Amino-acid biosynthesis. Proteins placed by automatic annotation (unreviewed entries).

Sub-pathway: phenylpyruvate from prephenate
Step 1 of 1: prephenate dehydratase (EC 4.2.1.51). Genes: pheA (jaqu_18420, A0A0D1EL36)
  prephenate + H(+) = 3-phenylpyruvate + CO2 + H2O [RHEA:21648]
